AGORA2 Bifidobacterium pseudocatenulatum ERR1204070: Terpenoid backbone biosynthesis
Organism: Bifidobacterium pseudocatenulatum ERR1204070
13 reactions and 7 genes.

1. 1-deoxy-D-xylulose 5-phosphate synthase (DXPS), EC 4.1.3.37
   Glyceraldehyde 3-phosphate + proton + Pyruvate -> Carbon dioxide + 1-deoxy-D-xylulose 5-phosphate  (cytosol)
   Genes: ERR1204070.contigs.RAST.CDS.543
   MetaNetX MNXR55306

2. 1-deoxy-D-xylulose reductoisomerase, reversible (DXPRIr), EC 1.1.1.267
   1-deoxy-D-xylulose 5-phosphate + proton + Nicotinamide adenine dinucleotide phosphate - reduced <-> 2-C-methyl-D-erythritol 4-phosphate + Nicotinamide adenine dinucleotide phosphate  (cytosol)
   Genes: ERR1204070.contigs.RAST.CDS.1318
   MetaNetX MNXR1818

3. 2-C-methyl-D-erythritol 4-phosphate cytidylyltransferase (MEPCT), EC 2.7.7.60
   2-C-methyl-D-erythritol 4-phosphate + CTP + proton -> 4-(cytidine 5-diphospho)-2-C-methyl-D-erythritol + Diphosphate  (cytosol)
   Genes: ERR1204070.contigs.RAST.CDS.978
   MetaNetX MNXR69431

4. 4-(cytidine 5-diphospho)-2-C-methyl-D-erythritol kinase (CDPMEK), EC 2.7.1.148
   4-(cytidine 5-diphospho)-2-C-methyl-D-erythritol + ATP -> 2-phospho-4-(cytidine 5-diphospho)-2-C-methyl-D-erythritol + ADP + proton  (cytosol)
   Genes: ERR1204070.contigs.RAST.CDS.1299
   MetaNetX MNXR1102

5. 2-C-methyl-D-erythritol 2,4-cyclodiphosphate synthase (MECDPS), EC 4.6.1.12
   2-phospho-4-(cytidine 5-diphospho)-2-C-methyl-D-erythritol -> 2-C-methyl-D-erythritol 2,4-cyclodiphosphate + CMP  (cytosol)
   Genes: ERR1204070.contigs.RAST.CDS.733
   MetaNetX MNXR3474

6. 2C-methyl-D-erythritol 2,4 cyclodiphosphate dehydratase (MECDPDH2), EC 1.17.7.1
   2-C-methyl-D-erythritol 2,4-cyclodiphosphate + Nicotinamide adenine dinucleotide - reduced -> 1-hydroxy-2-methyl-2-(E)-butenyl 4-diphosphate + Water + Nicotinamide adenine dinucleotide  (cytosol)
   Genes: ERR1204070.contigs.RAST.CDS.1319
   MetaNetX MNXR55700

7. 1-hydroxy-2-methyl-2-(E)-butenyl 4-diphosphate reductase (dmpp) (DMPPS), EC 1.17.1.2
   1-hydroxy-2-methyl-2-(E)-butenyl 4-diphosphate + proton + Nicotinamide adenine dinucleotide - reduced -> Dimethylallyl diphosphate + Water + Nicotinamide adenine dinucleotide  (cytosol)
   Genes: ERR1204070.contigs.RAST.CDS.1406
   MetaNetX MNXR68731

8. 4-hydroxy-3-methylbut-2-enyl diphosphate reductase (NADP), reversible (DMPPS2r), EC 1.17.1.2
   1-hydroxy-2-methyl-2-(E)-butenyl 4-diphosphate + proton + Nicotinamide adenine dinucleotide phosphate - reduced <-> Dimethylallyl diphosphate + Water + Nicotinamide adenine dinucleotide phosphate  (cytosol)
   Genes: ERR1204070.contigs.RAST.CDS.1406
   MetaNetX MNXR71767

9. 1-hydroxy-2-methyl-2-(E)-butenyl 4-diphosphate reductase (ipdp) (IPDPS), EC 1.17.1.2
   1-hydroxy-2-methyl-2-(E)-butenyl 4-diphosphate + proton + Nicotinamide adenine dinucleotide - reduced -> Water + Isopentenyl diphosphate + Nicotinamide adenine dinucleotide  (cytosol)
   Genes: ERR1204070.contigs.RAST.CDS.1406
   MetaNetX MNXR55660

10. all-trans-Heptaprenyltransferase (HETT), EC 2.5.1.90
   all-trans-Heptaprenyl diphosphate + Isopentenyl diphosphate -> all-trans-Octaprenyl diphosphate + Diphosphate  (cytosol)
   MetaNetX MNXR74518

11. trans-hexaprenyltranstransferase (HEXTT), EC 2.5.1.30
   all-trans-Hexaprenyl diphosphate + Isopentenyl diphosphate -> all-trans-Heptaprenyl diphosphate + Diphosphate  (cytosol)
   MetaNetX MNXR69238

12. Hexaprenyl-pyrophosphate-synthase (IPFPHS), EC 2.5.1.83
   Farnesyl diphosphate + 3 Isopentenyl diphosphate -> all-trans-Hexaprenyl diphosphate + 3 Diphosphate  (cytosol)
   MetaNetX MNXR57406

13. isopentenyl-diphosphateNAD(P)+ oxidoreductase (IPDPS2), EC 1.17.1.2
   1-hydroxy-2-methyl-2-(E)-butenyl 4-diphosphate + proton + Nicotinamide adenine dinucleotide phosphate - reduced -> Water + Isopentenyl diphosphate + Nicotinamide adenine dinucleotide phosphate  (cytosol)
   Genes: ERR1204070.contigs.RAST.CDS.1406
   MetaNetX MNXR57060

Genes: ERR1204070.contigs.RAST.CDS.1299, ERR1204070.contigs.RAST.CDS.1406, ERR1204070.contigs.RAST.CDS.1318, ERR1204070.contigs.RAST.CDS.543, ERR1204070.contigs.RAST.CDS.1319, ERR1204070.contigs.RAST.CDS.733, ERR1204070.contigs.RAST.CDS.978